A KEGG organism pathway
Organism: Acetobacter orientalis (Prokaryotes > Bacteria > Alphaproteobacteria > Acetobacter)
The steps and any description are KEGG's general ones. This genome's genes are matched to them by orthology.

## Genes
- AcetOri_orf03140: 30S ribosomal protein S1 [K02945]
- AcetOri_orf04604: 30S ribosomal protein S2 [K02967]
- AcetOri_orf05021: 30S ribosomal protein S3 [K02982]
- AcetOri_orf00114: small subunit ribosomal protein S4 [K02986]
- AcetOri_orf05034: 30S ribosomal protein S5 [K02988]
- AcetOri_orf00781: 30S ribosomal protein S6 [K02990]
- AcetOri_orf05012: 30S ribosomal protein S7 [K02992]
- AcetOri_orf05030: 30S ribosomal protein S8 [K02994]
- AcetOri_orf02623: 30S ribosomal protein S9 [K02996]
- AcetOri_orf05042: 30S ribosomal protein S11 [K02948]
- AcetOri_orf05039: 30S ribosomal protein S13 [K02952]
- AcetOri_orf05029: 30S ribosomal protein S14 [K02954]
- AcetOri_orf01155: 30S ribosomal protein S16 [K02959]
- AcetOri_orf05025: 30S ribosomal protein S17 [K02961]
- AcetOri_orf00780: 30S ribosomal protein S18 [K02963]
- AcetOri_orf00476: 30S ribosomal protein S20 [K02968]
- AcetOri_orf01132: 30S ribosomal protein S21P [K02970]
- AcetOri_orf05001: 50S ribosomal protein L1 [K02863]
- AcetOri_orf05019: 50S ribosomal protein L2 [K02886]
- AcetOri_orf05015: 50S ribosomal protein L3 [K02906]
- AcetOri_orf05017: 50S ribosomal protein L4 [K02926]
- AcetOri_orf05028: 50S ribosomal protein L5 [K02931]
- AcetOri_orf05031: 50S ribosomal protein L6 [K02933]
- AcetOri_orf05003: 50S ribosomal protein L7/L12 [K02935]
- AcetOri_orf00779: 50S ribosomal protein L9 [K02939]
- AcetOri_orf05002: 50S ribosomal protein L10 [K02864]
- AcetOri_orf05000: 50S ribosomal protein L11 [K02867]
- AcetOri_orf02624: 50S ribosomal protein L13 [K02871]
- AcetOri_orf05026: 50S ribosomal protein L14 [K02874]
- AcetOri_orf05036: 50S ribosomal protein L15 [K02876]
- AcetOri_orf05045: 50S ribosomal protein L17 [K02879]
- AcetOri_orf05032: 50S ribosomal protein L18 [K02881]
- AcetOri_orf01150: 50S ribosomal protein L19 [K02884]
- AcetOri_orf00093: 50S ribosomal protein L20 [K02887]
- AcetOri_orf04727: 50S ribosomal protein L21 [K02888]
- AcetOri_orf05018: 50S ribosomal protein L23 [K02892]
- AcetOri_orf05027: 50S ribosomal protein L24 [K02895]
- AcetOri_orf02107: 50S ribosomal protein L25/general stress protein Ctc [K02897]
- AcetOri_orf04726: 50S ribosomal protein L27 [K02899]
- AcetOri_orf01067: 50S ribosomal protein L28 [K02902]
- AcetOri_orf05023: 50S ribosomal protein L29 [K02904]
- AcetOri_orf05035: 50S ribosomal protein L30 [K02907]
- AcetOri_orf00152: 50S ribosomal protein L31 [K02909]
- AcetOri_orf01717: 50S ribosomal protein L34 [K02914]
- AcetOri_orf00091: 50S ribosomal protein L35 [K02916]
- AcetOri_orf02384: 50S ribosomal protein L36 [K02919]
- AcetOri_rRNA0003: 16S ribosomal RNA [K01977]
- AcetOri_rRNA0006: 16S ribosomal RNA [K01977]
- AcetOri_rRNA0009: 16S ribosomal RNA [K01977]
- AcetOri_rRNA0010: 16S ribosomal RNA [K01977]
- AcetOri_rRNA0013: 16S ribosomal RNA [K01977]
- AcetOri_rRNA0002: 23S ribosomal RNA [K01980]
- AcetOri_rRNA0005: 23S ribosomal RNA [K01980]
- AcetOri_rRNA0008: 23S ribosomal RNA [K01980]
- AcetOri_rRNA0011: 23S ribosomal RNA [K01980]
- AcetOri_rRNA0014: 23S ribosomal RNA [K01980]
- AcetOri_rRNA0001: 5S ribosomal RNA [K01985]
- AcetOri_rRNA0004: 5S ribosomal RNA [K01985]
- AcetOri_rRNA0007: 5S ribosomal RNA [K01985]
- AcetOri_rRNA0012: 5S ribosomal RNA [K01985]
- AcetOri_rRNA0015: 5S ribosomal RNA [K01985]

Name of this pathway: Ribosome - Acetobacter orientalis
KEGG pathway aot03010
Class: Genetic Information Processing > Translation
